Protein modification > phosphorylation > CK protein kinase superfamily
Brassica rapa, MapMan bin assignment (PLAZA 5.0)

Identifier: 18.4.4
Parent bin: Protein modification > phosphorylation
Child terms with annotated genes: Protein modification > phosphorylation > CK protein kinase superfamily > protein kinase (CKL) (22); Protein modification > phosphorylation > CK protein kinase superfamily > protein kinase (MLK) (9)

Protein modification > phosphorylation > CK protein kinase superfamily > protein kinase (CKL) (22):
- BraA10t45290Z
- BraA02t06861Z
- BraA09t42121Z
- BraA09t37686Z
- BraA02t07819Z
- BraA08t34394Z
- BraA04t16461Z
- BraA01t03292Z
- BraA03t10614Z
- BraA09t36881Z
- BraA01t00882Z
- BraA10t42555Z
- BraA01t01691Z
- BraA08t33959Z
- BraA07t31440Z
- BraA10t43524Z
- BraA09t37640Z
- BraA03t14907Z
- BraA03t14891Z
- BraA09t42147Z
- BraA02t05945Z
- BraA01t00853Z

Protein modification > phosphorylation > CK protein kinase superfamily > protein kinase (MLK) (9):
- BraA02t05437Z
- BraA03t10194Z
- BraA01t04549Z
- BraA05t23082Z
- BraA01t04032Z
- BraA10t44196Z
- BraA05t22380Z
- BraA09t40948Z
- BraA03t12986Z
